A KEGG organism pathway
Organism: Faucicola osloensis (Prokaryotes > Bacteria > other Gammaproteobacteria > Faucicola)
Genes are placed on KEGG's reference pathway by orthology. The organism may not use every step.

## Reactions
3-[(3aS,4S,5R,7aS)-5-Hydroxy-7a-methyl-1-oxooctahydro-1H-inden-4-yl]-3-oxopropanoyl-CoA => Acetyl-CoA + (3aS,4S,5R,7aS)-5-Hydroxy-7a-methyl-1-oxooctahydro-1H-indene-4-carboxyl-CoA. 3-[(3aS,4S,5R,7aS)-5-Hydroxy-7a-methyl-1-oxooctahydro-1H-inden-4-yl]-3-oxopropanoyl-CoA + CoA <=> (3aS,4S,5R,7aS)-5-Hydroxy-7a-methyl-1-oxooctahydro-1H-indene-4-carboxyl-CoA + Acetyl-CoA (R13479, EC 2.3.1.16). Catalysed by acetyl-CoA acyltransferase: fadA (AXE82_04475).
9-Carboxy-6-methyl-3,7-dioxononanoyl-CoA => Acetyl-CoA + 7-Carboxy-4-methyl-5-oxoheptanoyl-CoA. 9-Carboxy-6-methyl-3,7-dioxononanoyl-CoA + CoA <=> 7-Carboxy-4-methyl-5-oxoheptanoyl-CoA + Acetyl-CoA (R13483, EC 2.3.1.16). Catalysed by acetyl-CoA acyltransferase: fadA.
(25R)-3-Oxocholest-4-en-26-oyl-CoA <=> (25S)-3-Oxocholest-4-en-26-oyl-CoA (R13462, EC 5.1.99.4). Catalysed by alpha-methylacyl-CoA racemase: AXE82_04790.
3,24-Dioxocholest-4-en-26-oyl-CoA => Propanoyl-CoA + 3-Oxochol-4-en-24-oyl-CoA. 3,24-Dioxocholest-4-en-26-oyl-CoA + CoA <=> 3-Oxochol-4-en-24-oyl-CoA + Propanoyl-CoA (R13467, EC 2.3.1.16). Catalysed by acetyl-CoA acyltransferase: fadA.
3,22-Dioxochol-4-en-24-oyl-CoA => Acetyl-CoA + 3-Oxopregnene-20-carboxyl-CoA. 3,22-Dioxochol-4-en-24-oyl-CoA + CoA <=> 3-Oxopregnene-20-carboxyl-CoA + Acetyl-CoA (R13471, EC 2.3.1.16). Catalysed by acetyl-CoA acyltransferase: fadA.

This pathway is Steroid degradation - Faucicola osloensis.
KEGG pathway mos00984
Class: Metabolism > Xenobiotics biodegradation and metabolism
